KBase model GCF_000350305.1: Exchange and demand reactions
Organism: Thermoplasmatales archaeon BRNA1
36 reactions.

Boundary reactions, extracellular space, leaves the system: CO2; L-Alanine; Vitamin B12r; N2; D-glucose-6-phosphate; Hg2+; HYXN; Spermidine; H2S2O3; Fe(III)dicitrate; Cd2+; Cbl; Putrescine; Pb; Citrate; Vitamin B12; L-Proline.

Boundary reactions, extracellular space, both ways: Fe2+; Co2+; Mg; Zn2+; Mn2+; Cl-; fe3; D-Glucose; NH3; Na+; Phosphate; Ca2+; K+; O2; H+; H2O; Cu2+; Sulfate.

Boundary reactions, cytosol, leaves the system: Biomass.